AMP biosynthesis via de novo pathway in Virgibacillus phasianinus

Class: Purine metabolism. Proteins placed by automatic annotation (unreviewed entries).

Sub-pathway: AMP from IMP
Step 1 of 2: adenylosuccinate synthase (EC 6.3.4.4). Genes: purA (CFK37_06300, A0A220U0M7)
  IMP + L-aspartate + GTP = N(6)-(1,2-dicarboxyethyl)-AMP + GDP + phosphate + 2 H(+) [RHEA:15753]
Step 2 of 2: adenylosuccinate lyase (EC 4.3.2.2). Genes: CFK37_02730 (A0A220TZX8)
  N(6)-(1,2-dicarboxyethyl)-AMP = fumarate + AMP [RHEA:16853]
  (2S)-2-[5-amino-1-(5-phospho-beta-D-ribosyl)imidazole-4-carboxamido]succinate = 5-amino-1-(5-phospho-beta-D-ribosyl)imidazole-4-carboxamide + fumarate [RHEA:23920]
